Nitrotoluene degradation - Candidatus Electrothrix scaldis
KEGG pathway esd00633
Organism: Candidatus Electrothrix scaldis (Prokaryotes > Bacteria > Thermodesulfobacteriota > Electrothrix)
Projected from a reference pathway through KEGG orthologs, so not all of it need apply to this organism.
Class: Metabolism > Xenobiotics biodegradation and metabolism

Reactions
* 2,4-Diamino-6-nitrotoluene <=> 2,4-Diamino-6-hydroxylaminotoluene (R08034, EC 1.2.7.4). Catalysed by anaerobic carbon-monoxide dehydrogenase iron sulfur subunit: SD837_10135; anaerobic carbon-monoxide dehydrogenase catalytic subunit: cooS (SD837_08540), cooS (SD837_10140).
* 2,4-Diamino-6-hydroxylaminotoluene <=> 2,4,6-Triaminotoluene (R08035, EC 1.8.1.22). Catalysed by dissimilatory sulfite reductase alpha subunit: dsrA (SD837_02355); dissimilatory sulfite reductase beta subunit: dsrB (SD837_02350).
